Organism: Bilophila wadsworthia 3_1_6. Proteins placed by automatic annotation (unreviewed entries).

Sub-pathway: GMP from XMP (L-Gln route)
Step 1 of 1: GMP synthase (glutamine-hydrolyzing) (EC 6.3.5.2). Genes: guaA (HMPREF0179_03492, E5YBB9)
  XMP + L-glutamine + ATP + H2O = GMP + L-glutamate + AMP + diphosphate + 2 H(+) [RHEA:11680]

Pathway: GMP biosynthesis (purine metabolism) in Bilophila wadsworthia 3_1_6.
